TCA cycle in Gimibacter soli 6D33

Genome GCF_028463845.1 (Alphaproteobacteria); 13 of 16 orthologous groups present.

- GltA, Citrate synthase (COG0372; EC 2.3.3.16): PH603_RS10465 (WP_289502474.1, 428 aa), PH603_RS12030 (WP_289502777.1, 263 aa)
  oxaloacetate + acetyl-CoA + H2O = citrate + CoA + H(+)
- AcnA, Aconitase A (COG1048; EC 4.2.1.3): PH603_RS01760 (WP_289504201.1, 893 aa)
  citrate = D-threo-isocitrate
- Icd, Isocitrate dehydrogenase (COG0538; EC 1.1.1.42): PH603_RS09230 (WP_289502086.1, 404 aa)
  D-threo-isocitrate + NADP(+) = 2-oxoglutarate + CO2 + NADPH
- LeuB, Isocitrate dehydrogenase (COG0473; EC 1.1.1.42): PH603_RS15945 (WP_289503751.1, 363 aa)
  D-threo-isocitrate + NADP(+) = 2-oxoglutarate + CO2 + NADPH
- SucA, 2-oxoglutarate dehydrogenase complex, dehydrogenase (E1) component (COG0567; EC 1.2.4.2): PH603_RS15835 (WP_289503729.1, 968 aa)
  N(6)-[(R)-lipoyl]-L-lysyl-[protein] + 2-oxoglutarate + H(+) = N(6)-[(R)-S(8)-succinyldihydrolipoyl]-L-lysyl-[protein] + CO2
- SucD, Succinyl-CoA synthetase, alpha subunit (COG0074; EC 6.2.1.5): PH603_RS15840 (WP_289503730.1, 291 aa)
  succinate + ATP + CoA = succinyl-CoA + ADP + phosphate
- SucC, Succinyl-CoA synthetase, beta subunit (COG0045; EC 6.2.1.5): PH603_RS15845 (WP_289503731.1, 389 aa)
  succinate + ATP + CoA = succinyl-CoA + ADP + phosphate
- SdhA, Succinate dehydrogenase, flavoprotein subunit (COG1053; EC 1.3.5.1): PH603_RS15895 (WP_289503741.1, 595 aa)
  a quinone + succinate = fumarate + a quinol
- SdhB/FrdB, Succinate dehydrogenase, Fe-S protein subunit (COG0479; EC 1.3.5.1): PH603_RS15890 (WP_289503740.1, 259 aa)
  a quinone + succinate = fumarate + a quinol
- TtdA, Fumarate hydratase class I, N-terminal domain (COG1951; EC 4.2.1.2): PH603_RS13645 (WP_289503090.1, 536 aa)
  (S)-malate = fumarate + H2O
- FumA, Fumarate hydratase class I, C-terminal domain (COG1838; EC 4.2.1.2): PH603_RS13645 (WP_289503090.1, 536 aa)
  (S)-malate = fumarate + H2O
- FumC, Fumarase hydratase, class II (COG0114; EC 4.2.1.2): PH603_RS16340 (WP_289503828.1, 466 aa)
  (S)-malate = fumarate + H2O
- Mdh, Malate dehydrogenase (COG0039; EC 1.1.1.37): PH603_RS15850 (WP_289503732.1, 320 aa)
  (S)-malate + NAD(+) = oxaloacetate + NADH + H(+)
Not found in this genome: AcnB (COG1049), IcdM (COG2838), AllD (COG2055)
